A KEGG organism pathway
Organism: Rhizobium sp. Kim5 (Prokaryotes > Bacteria > Alphaproteobacteria > Rhizobium)
Projected from a reference pathway through KEGG orthologs, so not all of it need apply to this organism.

## Interactions and regulation (reference wiring, genes placed by orthology)
  Key: -> activation, -| inhibition, => induced expression, =| repressed expression, --- binding, -+- dissociation, ..> indirect effect, -/- lost interaction, ... state change.
  Kim5_CH04138 [MMAB] -> Cob(II)alamin (binding/association)
  Cobamide coenzyme -> bhbA

## Genes
  Kim5_CH04138: ATP:cob(I)alamin Co-beta-adenosyltransferase protein [K00798; EC 2.5.1.17]
  bhbA (Kim5_PD00484): methylmalonyl-CoA mutase [K01847; EC 5.4.99.2]
  metH (Kim5_CH03120): B12-dependent methionine synthase [K00548; EC 2.1.1.13]

Name of this pathway: Cobalamin transport and metabolism - Rhizobium sp. Kim5
KEGG pathway rhk04980
Class: Organismal Systems > Digestive system
